1-deoxy-D-xylulose 5-phosphate biosynthesis in Nesterenkonia sphaerica

Class: Metabolic intermediate biosynthesis. Proteins placed by automatic annotation (unreviewed entries).

Sub-pathway: 1-deoxy-D-xylulose 5-phosphate from D-glyceraldehyde 3-phosphate and pyruvate
Step 1 of 1: 1-deoxy-D-xylulose-5-phosphate synthase (EC 2.2.1.7). Genes: dxs (FEF27_10535, A0A5R9A5I4)
  D-glyceraldehyde 3-phosphate + pyruvate + H(+) = 1-deoxy-D-xylulose 5-phosphate + CO2 [RHEA:12605]
